Pathway: Fatty acid degradation - Melaminivora suipulveris
KEGG pathway mela00071
Organism: Melaminivora suipulveris (Prokaryotes > Bacteria > Betaproteobacteria > Melaminivora)
Genes are placed on KEGG's reference pathway by orthology. The organism may not use every step.
Class: Metabolism > Lipid metabolism

beta-Oxidation (module M00087, complete in this genome)
Step 1: Palmitoyl-CoA => trans-Hexadec-2-enoyl-CoA. Palmitoyl-CoA + FAD <=> trans-Hexadec-2-enoyl-CoA + FADH2 (R01279, EC 1.3.8.7, 1.3.8.8). Catalysed by acyl-CoA dehydrogenase: C6568_01295, C6568_08410, C6568_08615, C6568_13660, C6568_09470; long-chain-acyl-CoA dehydrogenase: C6568_08470, C6568_13685.
Step 2: trans-Hexadec-2-enoyl-CoA <=> (S)-3-Hydroxyhexadecanoyl-CoA. (S)-3-Hydroxyhexadecanoyl-CoA <=> trans-Hexadec-2-enoyl-CoA + H2O (R04738, EC 4.2.1.17). Catalysed by enoyl-CoA hydratase: C6568_12030; 3-hydroxyacyl-CoA dehydrogenase / enoyl-CoA hydratase / 3-hydroxybutyryl-CoA epimerase: C6568_13675.
Step 3: (S)-3-Hydroxyhexadecanoyl-CoA <=> 3-Oxopalmitoyl-CoA. (S)-3-Hydroxyhexadecanoyl-CoA + NAD+ <=> 3-Oxopalmitoyl-CoA + NADH + H+ (R04737, EC 1.1.1.35). Catalysed by 3-hydroxyacyl-CoA dehydrogenase / enoyl-CoA hydratase / 3-hydroxybutyryl-CoA epimerase: C6568_13675; 3-hydroxyacyl-CoA dehydrogenase: C6568_11590, C6568_05360, C6568_01980.
Step 4: 3-Oxopalmitoyl-CoA <=> Tetradecanoyl-CoA + Acetyl-CoA. Tetradecanoyl-CoA + Acetyl-CoA <=> CoA + 3-Oxopalmitoyl-CoA (R03991, EC 2.3.1.16). Catalysed by acetyl-CoA acyltransferase: C6568_05355, C6568_08460.
Step 5: Tetradecanoyl-CoA => trans-Tetradec-2-enoyl-CoA. Tetradecanoyl-CoA + FAD <=> trans-Tetradec-2-enoyl-CoA + FADH2 (R03990, EC 1.3.8.7, 1.3.8.8). Catalysed by acyl-CoA dehydrogenase: C6568_01295, C6568_08410, C6568_08615, C6568_13660, C6568_09470; long-chain-acyl-CoA dehydrogenase: C6568_08470, C6568_13685.
Step 6: trans-Tetradec-2-enoyl-CoA <=> (S)-3-Hydroxytetradecanoyl-CoA. (S)-3-Hydroxytetradecanoyl-CoA <=> trans-Tetradec-2-enoyl-CoA + H2O (R04740, EC 4.2.1.17). Catalysed by enoyl-CoA hydratase: C6568_12030; 3-hydroxyacyl-CoA dehydrogenase / enoyl-CoA hydratase / 3-hydroxybutyryl-CoA epimerase: C6568_13675.
Step 7: (S)-3-Hydroxytetradecanoyl-CoA <=> 3-Oxotetradecanoyl-CoA. (S)-3-Hydroxytetradecanoyl-CoA + NAD+ <=> 3-Oxotetradecanoyl-CoA + NADH (R04739, EC 1.1.1.35). Catalysed by 3-hydroxyacyl-CoA dehydrogenase / enoyl-CoA hydratase / 3-hydroxybutyryl-CoA epimerase: C6568_13675; 3-hydroxyacyl-CoA dehydrogenase: C6568_11590, C6568_05360, C6568_01980.
Step 8: 3-Oxotetradecanoyl-CoA <=> Lauroyl-CoA + Acetyl-CoA. Lauroyl-CoA + Acetyl-CoA <=> CoA + 3-Oxotetradecanoyl-CoA (R03858, EC 2.3.1.16). Catalysed by acetyl-CoA acyltransferase: C6568_05355, C6568_08460.
Step 9: Lauroyl-CoA => 2-trans-Dodecenoyl-CoA. Lauroyl-CoA + FAD <=> 2-trans-Dodecenoyl-CoA + FADH2 (R03857, EC 1.3.8.7, 1.3.8.8). Catalysed by acyl-CoA dehydrogenase: C6568_01295, C6568_08410, C6568_08615, C6568_13660, C6568_09470; long-chain-acyl-CoA dehydrogenase: C6568_08470, C6568_13685.
Step 10: 2-trans-Dodecenoyl-CoA <=> (S)-3-Hydroxydodecanoyl-CoA. (S)-3-Hydroxydodecanoyl-CoA <=> 2-trans-Dodecenoyl-CoA + H2O (R04170, EC 4.2.1.17). Catalysed by enoyl-CoA hydratase: C6568_12030; 3-hydroxyacyl-CoA dehydrogenase / enoyl-CoA hydratase / 3-hydroxybutyryl-CoA epimerase: C6568_13675.
Step 11: (S)-3-Hydroxydodecanoyl-CoA <=> 3-Oxododecanoyl-CoA. (S)-3-Hydroxydodecanoyl-CoA + NAD+ <=> 3-Oxododecanoyl-CoA + NADH + H+ (R04741, EC 1.1.1.35). Catalysed by 3-hydroxyacyl-CoA dehydrogenase / enoyl-CoA hydratase / 3-hydroxybutyryl-CoA epimerase: C6568_13675; 3-hydroxyacyl-CoA dehydrogenase: C6568_11590, C6568_05360, C6568_01980.
Step 12: 3-Oxododecanoyl-CoA <=> Decanoyl-CoA + Acetyl-CoA. Decanoyl-CoA + Acetyl-CoA <=> CoA + 3-Oxododecanoyl-CoA (R04742, EC 2.3.1.16). Catalysed by acetyl-CoA acyltransferase: C6568_05355, C6568_08460.
Step 13: Decanoyl-CoA => trans-Dec-2-enoyl-CoA. Decanoyl-CoA + FAD <=> trans-Dec-2-enoyl-CoA + FADH2 (R04754, EC 1.3.8.7, 1.3.8.8). Catalysed by acyl-CoA dehydrogenase: C6568_01295, C6568_08410, C6568_08615, C6568_13660, C6568_09470; long-chain-acyl-CoA dehydrogenase: C6568_08470, C6568_13685.
Step 14: trans-Dec-2-enoyl-CoA <=> (S)-Hydroxydecanoyl-CoA. (S)-Hydroxydecanoyl-CoA <=> trans-Dec-2-enoyl-CoA + H2O (R04744, EC 4.2.1.17). Catalysed by enoyl-CoA hydratase: C6568_12030; 3-hydroxyacyl-CoA dehydrogenase / enoyl-CoA hydratase / 3-hydroxybutyryl-CoA epimerase: C6568_13675.
Step 15: (S)-Hydroxydecanoyl-CoA <=> 3-Oxodecanoyl-CoA. (S)-Hydroxydecanoyl-CoA + NAD+ <=> 3-Oxodecanoyl-CoA + NADH + H+ (R04743, EC 1.1.1.35). Catalysed by 3-hydroxyacyl-CoA dehydrogenase: C6568_11590, C6568_05360, C6568_01980.
Step 16: 3-Oxodecanoyl-CoA <=> Octanoyl-CoA + Acetyl-CoA. Octanoyl-CoA + Acetyl-CoA <=> CoA + 3-Oxodecanoyl-CoA (R03778, EC 2.3.1.16). Catalysed by acetyl-CoA acyltransferase: C6568_05355, C6568_08460.
Step 17: Octanoyl-CoA => trans-Oct-2-enoyl-CoA. Octanoyl-CoA + FAD <=> trans-Oct-2-enoyl-CoA + FADH2 (R03777, EC 1.3.8.7, 1.3.8.8). Catalysed by acyl-CoA dehydrogenase: C6568_01295, C6568_08410, C6568_08615, C6568_13660, C6568_09470; long-chain-acyl-CoA dehydrogenase: C6568_08470, C6568_13685.
Step 18: trans-Oct-2-enoyl-CoA <=> (S)-3-Hydroxyoctanoyl-CoA. (S)-3-Hydroxyoctanoyl-CoA <=> trans-Oct-2-enoyl-CoA + H2O (R04746, EC 4.2.1.17). Catalysed by enoyl-CoA hydratase: C6568_12030; 3-hydroxyacyl-CoA dehydrogenase / enoyl-CoA hydratase / 3-hydroxybutyryl-CoA epimerase: C6568_13675.
Step 19: (S)-3-Hydroxyoctanoyl-CoA <=> 3-Oxooctanoyl-CoA. (S)-3-Hydroxyoctanoyl-CoA + NAD+ <=> 3-Oxooctanoyl-CoA + NADH + H+ (R04745, EC 1.1.1.35). Catalysed by 3-hydroxyacyl-CoA dehydrogenase / enoyl-CoA hydratase / 3-hydroxybutyryl-CoA epimerase: C6568_13675; 3-hydroxyacyl-CoA dehydrogenase: C6568_11590, C6568_05360, C6568_01980.
Step 20: 3-Oxooctanoyl-CoA <=> Hexanoyl-CoA + Acetyl-CoA. Hexanoyl-CoA + Acetyl-CoA <=> CoA + 3-Oxooctanoyl-CoA (R04747, EC 2.3.1.16). Catalysed by acetyl-CoA acyltransferase: C6568_05355, C6568_08460.
Step 21: Hexanoyl-CoA => trans-Hex-2-enoyl-CoA. Hexanoyl-CoA + FAD <=> trans-Hex-2-enoyl-CoA + FADH2 (R04751, EC 1.3.8.1, 1.3.8.7, 1.3.8.8). Catalysed by butyryl-CoA dehydrogenase: C6568_11335; acyl-CoA dehydrogenase: C6568_01295, C6568_08410, C6568_08615, C6568_13660, C6568_09470; long-chain-acyl-CoA dehydrogenase: C6568_08470, C6568_13685.
Step 22: trans-Hex-2-enoyl-CoA <=> (S)-Hydroxyhexanoyl-CoA. (S)-Hydroxyhexanoyl-CoA <=> trans-Hex-2-enoyl-CoA + H2O (R04749, EC 4.2.1.17). Catalysed by enoyl-CoA hydratase: C6568_12030; 3-hydroxyacyl-CoA dehydrogenase / enoyl-CoA hydratase / 3-hydroxybutyryl-CoA epimerase: C6568_13675.
Step 23: (S)-Hydroxyhexanoyl-CoA <=> 3-Oxohexanoyl-CoA. (S)-Hydroxyhexanoyl-CoA + NAD+ <=> 3-Oxohexanoyl-CoA + NADH + H+ (R04748, EC 1.1.1.35). Catalysed by 3-hydroxyacyl-CoA dehydrogenase / enoyl-CoA hydratase / 3-hydroxybutyryl-CoA epimerase: C6568_13675; 3-hydroxyacyl-CoA dehydrogenase: C6568_11590, C6568_05360, C6568_01980.
Step 24: 3-Oxohexanoyl-CoA <=> Butanoyl-CoA + Acetyl-CoA. Acetyl-CoA + Butanoyl-CoA <=> CoA + 3-Oxohexanoyl-CoA (R01177, EC 2.3.1.16, 2.3.1.9). Catalysed by acetyl-CoA C-acetyltransferase: C6568_11595, C6568_16205, C6568_00855, C6568_13680, C6568_01975, C6568_08380, C6568_11280; acetyl-CoA acyltransferase: C6568_05355, C6568_08460.
Step 25: Butanoyl-CoA => Crotonoyl-CoA. Butanoyl-CoA + FAD <=> FADH2 + Crotonoyl-CoA (R01175, EC 1.3.8.1, 1.3.8.7). Catalysed by butyryl-CoA dehydrogenase: C6568_11335; acyl-CoA dehydrogenase: C6568_01295, C6568_08410, C6568_08615, C6568_13660, C6568_09470.
Step 26: Crotonoyl-CoA <=> (S)-3-Hydroxybutanoyl-CoA. (S)-3-Hydroxybutanoyl-CoA <=> Crotonoyl-CoA + H2O (R03026, EC 4.2.1.17). Catalysed by enoyl-CoA hydratase: C6568_12030; 3-hydroxyacyl-CoA dehydrogenase / enoyl-CoA hydratase / 3-hydroxybutyryl-CoA epimerase: C6568_13675.
Step 27: (S)-3-Hydroxybutanoyl-CoA <=> Acetoacetyl-CoA. (S)-3-Hydroxybutanoyl-CoA + NAD+ <=> Acetoacetyl-CoA + NADH + H+ (R01975, EC 1.1.1.35). Catalysed by 3-hydroxyacyl-CoA dehydrogenase / enoyl-CoA hydratase / 3-hydroxybutyryl-CoA epimerase: C6568_13675; 3-hydroxyacyl-CoA dehydrogenase: C6568_11590, C6568_05360, C6568_01980.
Step 28: Acetoacetyl-CoA <=> Acetyl-CoA. 2 Acetyl-CoA <=> CoA + Acetoacetyl-CoA (R00238, EC 2.3.1.16, 2.3.1.9). Catalysed by acetyl-CoA C-acetyltransferase: C6568_11595, C6568_16205, C6568_00855, C6568_13680, C6568_01975, C6568_08380, C6568_11280; acetyl-CoA acyltransferase: C6568_05355, C6568_08460.

Further reactions
Hexadecanoic acid <=> Palmitoyl-CoA. ATP + Hexadecanoic acid + CoA <=> AMP + Palmitoyl-CoA + Diphosphate (R01280, EC 6.2.1.3). Catalysed by long-chain-fatty-acid---CoA ligase: C6568_09795, C6568_13695, C6568_08930, C6568_06940, C6568_06460, C6568_13670, C6568_08025, C6568_08465.
(S)-3-Hydroxybutanoyl-CoA <=> (R)-3-Hydroxybutanoyl-CoA (R03276, EC 5.1.2.3). Catalysed by 3-hydroxyacyl-CoA dehydrogenase / enoyl-CoA hydratase / 3-hydroxybutyryl-CoA epimerase: C6568_13675.
Glutaryl-CoA => Crotonoyl-CoA. Glutaryl-CoA + FAD <=> FADH2 + Crotonoyl-CoA + CO2 (R02487, EC 1.3.8.6). Catalysed by glutaryl-CoA dehydrogenase: C6568_14480.
Primary alcohol <=> Aldehyde. Primary alcohol + NAD+ <=> Aldehyde + NADH + H+ (R00623, EC 1.1.1.1). Catalysed by S-(hydroxymethyl)glutathione dehydrogenase / alcohol dehydrogenase: C6568_02135; alcohol dehydrogenase, propanol-preferring: C6568_00595.
Aldehyde <=> Fatty acid. Aldehyde + NAD+ + H2O <=> Fatty acid + NADH + H+ (R00631, EC 1.2.1.3). Catalysed by aldehyde dehydrogenase (NAD+): C6568_01395.

Modules complete in this genome
beta-Oxidation, acyl-CoA synthesis (M00086)
beta-Oxidation (M00087)
